EMBL GEMs Paracoccus denitrificans PD1222: Membrane Lipid Metabolism
Organism: Paracoccus denitrificans PD1222
54 reactions and 36 genes.
The model file names no subsystems; reactions are grouped by the subsystem or pathway that their identifiers have in BiGG, VMH, KEGG or MetaCyc, so a group may be only a fragment of its pathway.

reaction | equation | compartment | EC | gene rule | PMID
ACOAD1f: Acyl-CoA dehydrogenase (butanoyl-CoA) | Butanoyl-CoA + FAD <=> Crotonoyl-CoA + FADH2 | cytosol | 1.3.99.3 | EO213_RS08890 or EO213_RS14615 or EO213_RS14810 or EO213_RS22780 or EO213_RS23635 or EO213_RS24615 | -
ECOAH1: 3-hydroxyacyl-CoA dehydratase (3-hydroxybutanoyl-CoA) | (S)-3-Hydroxybutanoyl-CoA <=> Crotonoyl-CoA + H2O | cytosol | 4.2.1.55 | EO213_RS06480 or WP_011748965.1 or EO213_RS16345 or EO213_RS22955 or EO213_RS23150 or EO213_RS24135 | -
ACOAD2f: Acyl-CoA dehydrogenase (hexanoyl-CoA) | FAD + Hexanoyl-CoA (n-C6:0CoA) <=> FADH2 + Trans-Hex-2-enoyl-CoA | cytosol | 1.3.99.3 | EO213_RS08890 or EO213_RS14615 or EO213_RS14810 or EO213_RS22780 or EO213_RS23635 or EO213_RS24615 | -
ECOAH2: 3-hydroxyacyl-CoA dehydratase (3-hydroxyhexanoyl-CoA) | (S)-3-Hydroxyhexanoyl-CoA <=> H2O + Trans-Hex-2-enoyl-CoA | cytosol | 4.2.1.74 | WP_011748965.1 or EO213_RS16345 or EO213_RS22955 or EO213_RS24135 | -
ACOAD3f: Acyl-CoA dehydrogenase (octanoyl-CoA) | FAD + Octanoyl-CoA (n-C8:0CoA) <=> FADH2 + Trans-Oct-2-enoyl-CoA | cytosol | 1.3.99.3 | EO213_RS08890 or EO213_RS14615 or EO213_RS22780 or EO213_RS23635 or EO213_RS24615 | -
ECOAH3: 3-hydroxyacyl-CoA dehydratase (3-hydroxyoctanoyl-CoA) | (S)-3-Hydroxyoctanoyl-CoA <=> H2O + Trans-Oct-2-enoyl-CoA | cytosol | 4.2.1.74 | WP_011748965.1 or EO213_RS16345 or EO213_RS22955 or EO213_RS24135 | -
ACOAD5f: Acyl-CoA dehydrogenase (dodecanoyl-CoA) | Dodecanoyl-CoA (n-C12:0CoA) + FAD => Trans-Dodec-2-enoyl-CoA + FADH2 | cytosol | 1.3.99.3 | EO213_RS08890 or EO213_RS14615 or EO213_RS22780 or EO213_RS23635 or EO213_RS24615 | -
ECOAH5: 3-hydroxyacyl-CoA dehydratase (3-hydroxydodecanoyl-CoA) | (S)-3-Hydroxydodecanoyl-CoA <=> Trans-Dodec-2-enoyl-CoA + H2O | cytosol | 4.2.1.74 | WP_011748965.1 or EO213_RS16345 or EO213_RS22955 or EO213_RS24135 | -
ACOAD6f: Acyl-CoA dehydrogenase (tetradecanoyl-CoA) | FAD + Tetradecanoyl-CoA (n-C14:0CoA) <=> FADH2 + Trans-Tetradec-2-enoyl-CoA | cytosol | 1.3.99.3 | EO213_RS08890 or EO213_RS14615 or EO213_RS22780 or EO213_RS23635 or EO213_RS24615 | -
CTECOAI6: 3-cis-2-trans-enoyl-CoA isomerase | Tetradecenoyl-CoA (n-C14:1CoA) <=> Trans-Tetradec-2-enoyl-CoA | cytosol | 5.3.3.8 | WP_011748965.1 or EO213_RS16345 or EO213_RS24135 | -
ECOAH6: 3-hydroxyacyl-CoA dehydratase (3-hydroxytetradecanoyl-CoA) | (S)-3-Hydroxytetradecanoyl-CoA <=> H2O + Trans-Tetradec-2-enoyl-CoA | cytosol | 4.2.1.74 | WP_011748965.1 or EO213_RS16345 or EO213_RS22955 or EO213_RS24135 | -
ACOAD8f: Acyl-CoA dehydrogenase (octadecanoyl-CoA) | FAD + Stearoyl-CoA (n-C18:0CoA) <=> FADH2 + Trans-Octadec-2-enoyl-CoA | cytosol | - | EO213_RS08890 or EO213_RS14615 or EO213_RS22780 or EO213_RS23635 or EO213_RS24615 | -
CTECOAI8: 3-cis-2-trans-enoyl-CoA isomerase | Octadecenoyl-CoA (n-C18:1CoA) <=> Trans-Octadec-2-enoyl-CoA | cytosol | 5.3.3.8 | WP_011748965.1 or EO213_RS16345 or EO213_RS24135 | -
ECOAH8: 3-hydroxyacyl-CoA dehydratase (3-hydroxyoctadecanoyl-CoA) | (S)-3-Hydroxyoctadecanoyl-CoA <=> H2O + Trans-Octadec-2-enoyl-CoA | cytosol | 4.2.1.134 | WP_011748965.1 or EO213_RS16345 or EO213_RS24135 | -
CTECOAI7: 3-cis-2-trans-enoyl-CoA isomerase | Hexadecenoyl-CoA (n-C16:1CoA) <=> Trans-Hexadec-2-enoyl-CoA | cytosol | 5.3.3.8 | WP_011748965.1 or EO213_RS16345 or EO213_RS24135 | -
ACOAD7f: Acyl-CoA dehydrogenase (hexadecanoyl-CoA) | FAD + Palmitoyl-CoA (n-C16:0CoA) <=> FADH2 + Trans-Hexadec-2-enoyl-CoA | cytosol | 1.3.99.3 | EO213_RS08890 or EO213_RS14615 or EO213_RS22780 or EO213_RS23635 or EO213_RS24615 | -
ECOAH7: 3-hydroxyacyl-CoA dehydratase (3-hydroxyhexadecanoyl-CoA) | (S)-3-Hydroxyhexadecanoyl-CoA <=> H2O + Trans-Hexadec-2-enoyl-CoA | cytosol | 4.2.1.74 | WP_011748965.1 or EO213_RS16345 or EO213_RS22955 or EO213_RS24135 | -
ACACT1r: Acetyl-CoA C-acetyltransferase | 2 Acetyl-CoA <=> Acetoacetyl-CoA + CoA | cytosol | 2.3.1.9 | EO213_RS03790 or EO213_RS14625 or EO213_RS16410 or pcaF or EO213_RS23285 | -
HACD1: 3-hydroxyacyl-CoA dehydrogenase (acetoacetyl-CoA) | Acetoacetyl-CoA + H+ + NADH <=> (S)-3-Hydroxybutanoyl-CoA + NAD+ | cytosol | 1.1.1.35 | EO213_RS06440 or EO213_RS24525 | -
HACD1i: 3-hydroxyacyl-CoA dehydrogenase (acetoacetyl-CoA) | (S)-3-Hydroxybutanoyl-CoA + NAD+ => Acetoacetyl-CoA + H+ + NADH | cytosol | 1.1.1.35 | WP_011748965.1 or EO213_RS14820 or EO213_RS23150 | -
KAT1: 3-ketoacyl-CoA thiolase | Acetoacetyl-CoA + CoA => 2 Acetyl-CoA | cytosol | 2.3.1.9 | EO213_RS14815 | -
ACACT2r: Acetyl-CoA C-acyltransferase (butanoyl-CoA) (r) | Acetyl-CoA + Butanoyl-CoA <=> 3-Oxohexanoyl-CoA + CoA | cytosol | 2.3.1.9 | EO213_RS14625 or EO213_RS16410 | -
HACD2: 3-hydroxyacyl-CoA dehydrogenase (3-oxohexanoyl-CoA) | 3-Oxohexanoyl-CoA + H+ + NADH <=> (S)-3-Hydroxyhexanoyl-CoA + NAD+ | cytosol | 1.1.1.35 | EO213_RS06440 or WP_011749491.1 or EO213_RS24525 | -
HACD2i: 3-hydroxyacyl-CoA dehydrogenase (3-oxohexanoyl-CoA) | (S)-3-Hydroxyhexanoyl-CoA + NAD+ => 3-Oxohexanoyl-CoA + H+ + NADH | cytosol | 1.1.1.35 | WP_011748965.1 or EO213_RS14820 | -
ACACT3r: Acetyl-CoA C-acyltransferase (hexanoyl-CoA) (r) | Acetyl-CoA + Hexanoyl-CoA (n-C6:0CoA) <=> 3-Oxooctanoyl-CoA + CoA | cytosol | 2.3.1.9 | EO213_RS14625 or EO213_RS16410 | -
HACD3: 3-hydroxyacyl-CoA dehydrogenase (3-oxooctanoyl-CoA) | 3-Oxooctanoyl-CoA + H+ + NADH <=> (S)-3-Hydroxyoctanoyl-CoA + NAD+ | cytosol | 1.1.1.35 | EO213_RS06440 or WP_011749491.1 or EO213_RS24525 | -
HACD3i: 3-hydroxyacyl-CoA dehydrogenase (3-oxooctanoyl-CoA) | (S)-3-Hydroxyoctanoyl-CoA + NAD+ => 3-Oxooctanoyl-CoA + H+ + NADH | cytosol | 1.1.1.35 | WP_011748965.1 or EO213_RS14820 | -
ACACT4r: Acetyl-CoA C-acyltransferase (octanoyl-CoA) (r) | Acetyl-CoA + Octanoyl-CoA (n-C8:0CoA) <=> 3-Oxodecanoyl-CoA + CoA | cytosol | 2.3.1.9 | EO213_RS14625 or EO213_RS16410 | -
HACD4: 3-hydroxyacyl-CoA dehydrogenase (3-oxodecanoyl-CoA) | 3-Oxodecanoyl-CoA + H+ + NADH <=> (S)-3-Hydroxydecanoyl-CoA + NAD+ | cytosol | 1.1.1.35 | EO213_RS06440 or WP_011749491.1 or EO213_RS24525 | -
ECOAH4: 3-hydroxyacyl-CoA dehydratase (3-hydroxydecanoyl-CoA) | (S)-3-Hydroxydecanoyl-CoA <=> Trans-Dec-2-enoyl-CoA + H2O | cytosol | 4.2.1.74 | WP_011748965.1 or EO213_RS16345 or EO213_RS22955 or EO213_RS24135 | -
ACOAD4f: Acyl-CoA dehydrogenase (decanoyl-CoA) | Decanoyl-CoA (n-C10:0CoA) + FAD <=> Trans-Dec-2-enoyl-CoA + FADH2 | cytosol | 1.3.99.3 | EO213_RS08890 or EO213_RS14615 or EO213_RS22780 or EO213_RS23635 or EO213_RS24615 | -
HACD4i: 3-hydroxyacyl-CoA dehydrogenase (3-oxodecanoyl-CoA) | (S)-3-Hydroxydecanoyl-CoA + NAD+ => 3-Oxodecanoyl-CoA + H+ + NADH | cytosol | 1.1.1.35 | WP_011748965.1 or EO213_RS14820 | -
ACACT6r: Acetyl-CoA C-acyltransferase (dodecanoyl-CoA) (r) | Acetyl-CoA + Dodecanoyl-CoA (n-C12:0CoA) <=> 3-Oxotetradecanoyl-CoA + CoA | cytosol | 2.3.1.9 | EO213_RS14625 or EO213_RS16410 | -
HACD6: 3-hydroxyacyl-CoA dehydrogenase (3-oxotetradecanoyl-CoA) | 3-Oxotetradecanoyl-CoA + H+ + NADH <=> (S)-3-Hydroxytetradecanoyl-CoA + NAD+ | cytosol | 1.1.1.35 | EO213_RS06440 or WP_011749491.1 or EO213_RS24525 | -
HACD6i: 3-hydroxyacyl-CoA dehydrogenase (3-oxotetradecanoyl-CoA) | (S)-3-Hydroxytetradecanoyl-CoA + NAD+ => 3-Oxotetradecanoyl-CoA + H+ + NADH | cytosol | 1.1.1.35 | WP_011748965.1 or EO213_RS14820 | -
ACACT7r: Acetyl-CoA C-acyltransferase (tetradecanoyl-CoA) (r) | Acetyl-CoA + Tetradecanoyl-CoA (n-C14:0CoA) <=> 3-Oxohexadecanoyl-CoA + CoA | cytosol | 2.3.1.9 | EO213_RS14625 or EO213_RS16410 | -
HACD7: 3-hydroxyacyl-CoA dehydrogenase (3-oxohexadecanoyl-CoA) | 3-Oxohexadecanoyl-CoA + H+ + NADH <=> (S)-3-Hydroxyhexadecanoyl-CoA + NAD+ | cytosol | 1.1.1.35 | EO213_RS06440 or WP_011749491.1 or EO213_RS24525 | -
HACD7i: 3-hydroxyacyl-CoA dehydrogenase (3-oxohexadecanoyl-CoA) | (S)-3-Hydroxyhexadecanoyl-CoA + NAD+ => 3-Oxohexadecanoyl-CoA + H+ + NADH | cytosol | 1.1.1.35 | WP_011748965.1 or EO213_RS14820 | -
ACACT8r: Acetyl-CoA acyltransferase (hexadecanoyl-CoA), (r) | 3-Oxooctadecanoyl-CoA + CoA <=> Acetyl-CoA + Palmitoyl-CoA (n-C16:0CoA) | cytosol | - | EO213_RS14625 | -
ACCOAC: Acetyl-CoA carboxylase | Acetyl-CoA + ATP + Bicarbonate => ADP + H+ + Malonyl-CoA + Phosphate | cytosol | 6.4.1.2 | accC and accB and accD and EO213_RS05355 | -
MCOATA: Malonyl-CoA-ACP transacylase | Acyl carrier protein + Malonyl-CoA <=> CoA + Malonyl-[acyl-carrier protein] | cytosol | 2.3.1.86 | fabD or (EO213_RS02395 and fabD) | -
C120SN: Fatty acid biosynthesis (n-C12:0) | Acetoacetyl-ACP + 14 H+ + 4 Malonyl-[acyl-carrier protein] + 10 NADPH => 4 Acyl carrier protein + 4 CO2 + Dodecanoyl-ACP (n-C12:0ACP) + 5 H2O + 10 NADP+ | cytosol | - | fabI and fabA and fabG and fabF | -
ACOATA: Acetyl-CoA ACP transacylase | Acyl carrier protein + Acetyl-CoA <=> Acetyl-ACP + CoA | cytosol | 2.3.1.86 | EO213_RS11290 or fabB or EO213_RS02880 or fabF or (EO213_RS11290 and EO213_RS02395) or (EO213_RS02395 and EO213_RS02880) | -
KAS14: Beta-ketoacyl-ACP synthase | Acetyl-ACP + H+ + Malonyl-[acyl-carrier protein] => Acyl carrier protein + Acetoacetyl-ACP + CO2 | cytosol | 2.3.1.86 | EO213_RS11290 or fabB or EO213_RS02880 or fabF or EO213_RS14155 | -
C140SN: Fatty acid biosynthesis (n-C14:0) | Acetoacetyl-ACP + 17 H+ + 5 Malonyl-[acyl-carrier protein] + 12 NADPH => 5 Acyl carrier protein + 5 CO2 + 6 H2O + Myristoyl-ACP (n-C14:0ACP) + 12 NADP+ | cytosol | - | fabI and fabA and fabG and fabF | -
C160SN: Fatty acid biosynthesis (n-C16:0) | Acetoacetyl-ACP + 20 H+ + 6 Malonyl-[acyl-carrier protein] + 14 NADPH => 6 Acyl carrier protein + 6 CO2 + 7 H2O + 14 NADP+ + Palmitoyl-ACP (n-C16:0ACP) | cytosol | - | fabI and fabA and fabG and fabF | -
KAS16: 3-hydroxy-myristoyl-ACP synthesis | Dodecanoyl-ACP (n-C12:0ACP) + 2 H+ + Malonyl-[acyl-carrier protein] + NADPH => (R)-3-Hydroxytetradecanoyl-[acyl-carrier protein] + Acyl carrier protein + CO2 + NADP+ | cytosol | - | fabG and fabF | -
KAS15: Beta-ketoacyl-ACP synthase (2) | Acetyl-CoA + H+ + Malonyl-[acyl-carrier protein] => Acetoacetyl-ACP + CO2 + CoA | cytosol | 2.3.1.180 | EO213_RS11290 or EO213_RS02880 or fabF | -
MACPD: Malonyl-ACP decarboxylase | H+ + Malonyl-[acyl-carrier protein] => Acetyl-ACP + CO2 | cytosol | 4.1.1.87 | EO213_RS11290 or fabB or EO213_RS02880 or fabF or EO213_RS14155 | -
ACACT5r: Acetyl-CoA C-acyltransferase (decanoyl-CoA) (r) | 3-Oxododecanoyl-CoA + CoA => Acetyl-CoA + Decanoyl-CoA (n-C10:0CoA) | cytosol | 2.3.1.9 | EO213_RS14625 or EO213_RS16410 | -
HACD5: 3-hydroxyacyl-CoA dehydrogenase (3-oxododecanoyl-CoA) | 3-Oxododecanoyl-CoA + H+ + NADH <=> (S)-3-Hydroxydodecanoyl-CoA + NAD+ | cytosol | 1.1.1.35 | EO213_RS06440 or WP_011749491.1 or EO213_RS24525 | -
HACD5i: 3-hydroxyacyl-CoA dehydrogenase (3-oxododecanoyl-CoA) | (S)-3-Hydroxydodecanoyl-CoA + NAD+ => 3-Oxododecanoyl-CoA + H+ + NADH | cytosol | 1.1.1.35 | WP_011748965.1 or EO213_RS14820 | -
HACD8: 3-hydroxyacyl-CoA dehydrogenase (3-oxooctadecanoyl-CoA), peroxisomal | 3-Oxooctadecanoyl-CoA + H+ + NADH <=> (S)-3-Hydroxyoctadecanoyl-CoA + NAD+ | cytosol | 1.1.1.35 | EO213_RS06440 or EO213_RS24525 | -
HACD8i: 3-hydroxyacyl-CoA dehydrogenase (3-oxooctadecanoyl-CoA) | (S)-3-Hydroxyoctadecanoyl-CoA + NAD+ => 3-Oxooctadecanoyl-CoA + H+ + NADH | cytosol | 1.1.1.35 | WP_011748965.1 | -